AGORA2 Anaerococcus vaginalis ATCC 51170, a genome-scale metabolic model of Anaerococcus vaginalis ATCC 51170: subsystems with one or two reactions

- 2 Acetyl-CoA ⇌ Acetoacetyl-CoA + CoA in the cytosol. Acetyl Coenzyme A C-Acetyltransferase (EC 2.3.1.9), encoded by g.2788.peg.480 or g.2788.peg.480.
Subsystem: Tryptophan metabolism

- L-cysteinylglycine + H2O → L-cysteine + Glycine in the cytosol. Alanyl Aminopeptidase (Cys-Gly) (EC 3.4.11.1, 3.4.11.2, 3.4.11.23, 3.4.13.-, 3.4.13.18), encoded by g.2788.peg.128 or (g.2788.peg.276 or g.2788.peg.1656).
- L-cysteinylglycine + L-glutamate → Reduced glutathione + H2O in the cytosol. Gamma-glutamyltransferase (EC 2.3.2.2), no gene assigned.
Subsystem: Glutathione metabolism

- L-ascorbate-6-phosphate + H2O → 3-keto-L-gulonate-6-phosphate + H+ in the cytosol. L-ascorbate 6-phosphate lactonase (EC 3.1.1.-), encoded by g.2788.peg.1181.
Subsystem: Ascorbate and aldarate metabolism

- Biocytin + H2O → Biotin + L-lysine in the cytosol. Biotinidase (Biotin) (EC 3.5.1.12), encoded by g.2788.peg.1549.
Subsystem: Biotin metabolism

- Choline → Acetaldehyde + trimethylamine in the cytosol. Choline-TMA lyase (EC 4.3.99.4), no gene assigned.
- H2O + Peptide-L-methionine + Oxidized thioredoxin ⇌ Peptide-L-methionine (R)-S-oxide + Reduced thioredoxin in the cytosol. Peptide-methionine thioredoxin-disulfide S-oxidoreductase, encoded by g.2788.peg.1537 or g.2788.peg.1098.
Subsystem: Others

- Coproporphyrinogen III + 2 H+ + O2 → 2 CO2 + 2 H2O + Protoporphyrinogen IX in the cytosol. Coproporphyrinogen Oxidase (O2 Required) (EC 1.3.3.3), encoded by g.2788.peg.1593.
Subsystem: Heme synthesis

- 2,3-Dihydrodipicolinate + H+ + NADPH ⇌ NADP+ + 2,3,4,5-Tetrahydrodipicolinate in the cytosol. Dihydrodipicolinate reductase (NADPH), reversible (EC 1.3.1.26), no gene assigned.
- H+ + L-lysine → 1,5-Diaminopentane + CO2 in the cytosol. lysine decarboxylase (EC 4.1.1.18), encoded by g.2788.peg.161.
Subsystem: Lysine metabolism

- N-Formimidoyl-L-glutamate + H2O + H+ → Formamide + L-glutamate in the cytosol. formimidoylglutamase (EC 3.5.3.8), encoded by g.2788.peg.532.
- H2O + imidazole-4-acetaldehyde + NAD+ → 2 H+ + imidazol-4-ylacetate + NADH in the cytosol. Imidazole Acetaldeyde Dehydrogenase (EC 1.2.1.3), encoded by g.2788.peg.740.
Subsystem: Histidine metabolism

- ATP + L-glutamate + tRNA (Glu) → AMP + L-Glutamyl-tRNA(Glu) + Diphosphate in the cytosol. Glutamyl-tRNA synthetase (EC 6.1.1.17), encoded by g.2788.peg.395.
Subsystem: tRNA Charging

- H2O + Isochorismate → 2,3-Dihydro-2,3-dihydroxybenzoate + Pyruvate in the cytosol. isochorismatase (EC 3.3.2.1), encoded by g.2788.peg.1381.
Subsystem: Biosynthesis of siderophore group nonribosomal peptides

- Isopentenyl diphosphate ⇌ Dimethylallyl diphosphate in the cytosol. Isopentenyl-Diphosphate D-Isomerase (EC 5.3.3.2), encoded by g.2788.peg.1127.
Subsystem: Squalene and cholesterol synthesis

- CTP + 3-Deoxy-D-manno-2-octulosonate → CMP-3-deoxy-D-manno-octulosonate + Diphosphate in the cytosol. 3-deoxy-manno-octulosonate cytidylyltransferase (EC 2.7.7.38), encoded by g.2788.peg.741.
- dTDP-4-dehydro-6-deoxy-L-mannose(2-) + H+ + NADPH ⇌ dTDP-L-rhamnose + NADP+ in the cytosol. dTDP-4-dehydrorhamnose reductase, reversible (EC 1.1.1.133), encoded by g.2788.peg.85 or g.2788.peg.85.
Subsystem: Lipopolysaccharide biosynthesis

- L-cysteate(1-) + H+ → CO2 + Taurine in the cytosol. 3-Sulfoalanine Carboxy-Lyase (EC 4.1.1.15, 4.1.1.29), encoded by g.2788.peg.161.
Subsystem: Taurine and hypotaurine metabolism

- H2O + Diphosphate → H+ + 2 phosphate in the cytosol. Inorganic Diphosphatase (EC 3.6.1.1), encoded by g.2788.peg.710.
Subsystem: Oxidative phosphorylation

- Hydrogen peroxide + methanol → formaldehyde + 2 H2O in the cytosol. Peroxidase (Multiple Substrates) (EC 1.11.1.21, 1.11.1.6, 1.11.1.7), encoded by g.2788.peg.1025.
Subsystem: Miscellaneous

- NAD+ + All-trans-Retinol ⇌ H+ + NADH + All-trans-Retinal in the cytosol. Retinol Dehydrogenase (All-Trans) (EC 1.1.1.1, 1.1.1.105), encoded by g.2788.peg.1144 or g.2788.peg.1142.
Subsystem: Vitamin A metabolism

- choloyl-CoA(4-) + H2O → Cholate + CoA + H+ in the cytosol. Palmitoyl Coenzyme A Hydrolase, encoded by g.2788.peg.1432.
- NAD+ + 5beta-cholestane-3alpha,7alpha,26-triol ⇌ H+ + NADH + 3alpha,7alpha-dihydroxy-5beta-cholestan-26-al in the cytosol. Alcohol Dehydrogenase Bile Acid Biosynthesis, encoded by g.2788.peg.1144 or g.2788.peg.1142.
Subsystem: Bile acid synthesis

- H2O + Se-Adenosylselenohomocysteine → Adenosine + Selenohomocysteine in the cytosol. Se-Adenosylselenohomocysteine Hydrolase (EC 3.3.1.1), encoded by g.2788.peg.1381.
- ATP + H2O + Selenide → AMP + phosphate + Selenophosphate in the cytosol. Selenophosphate Synthase (EC 2.7.9.3), encoded by g.2788.peg.1595.
Subsystem: Selenoamino acid metabolism

- Hydrogen peroxide + Reduced thioredoxin → 2 H2O + Oxidized thioredoxin in the cytosol. hydrogen peroxide reductase (thioredoxin) (EC 1.11.1.7), encoded by g.2788.peg.1295.
- 2 Hydrogen peroxide → 2 H2O + O2 in the cytosol. Hydrogen-Peroxide:Hydrogen-Peroxide Oxidoreductase Ec:1.11.1.6, encoded by g.2788.peg.1025 or g.2788.peg.1025.
Subsystem: ROS detoxification

- H+ + NADPH + Oxidized thioredoxin ⇌ NADP+ + Reduced thioredoxin in the cytosol. Thioredoxin reductase (EC 1.8.1.9), encoded by g.2788.peg.182 or g.2788.peg.1542.
- 2 Reduced glutathione + thiosulfate(2-) ⇌ Oxidized glutathione + Hydrogen sulfide + Sulfite in the cytosol. Thiosulfate thiol sulfurtransferase, encoded by g.2788.peg.374 or g.2788.peg.788 or g.2788.peg.1532.
Subsystem: Sulfur metabolism

- ATP + D-glycerate → 3-Phospho-D-glycerate + ADP + H+ in the cytosol. ATP:(R)-Glycerate 3-Phosphotransferase Ec:2.7.1.31, encoded by g.2788.peg.1487 or g.2788.peg.582.
Subsystem: Unassigned